# Lipoic acid metabolism - Plasmodium malariae
KEGG pathway pmal00785
Organism: Plasmodium malariae (Eukaryotes > Protists > Alveolates > Apicomplexans)
The steps and any description are KEGG's general ones. This genome's genes are matched to them by orthology.
Class: Metabolism > Metabolism of cofactors and vitamins

Pyruvate oxidation, pyruvate => acetyl-CoA (module M00307, complete in this genome):
(1) Pyruvate + Thiamin diphosphate => 2-(alpha-Hydroxyethyl)thiamine diphosphate. Pyruvate + Thiamin diphosphate <=> 2-(alpha-Hydroxyethyl)thiamine diphosphate + CO2 (R00014, EC 1.2.4.1). Catalysed by pyruvate dehydrogenase E1 component subunit alpha: PMUG01_09033700; pyruvate dehydrogenase E1 component subunit beta: PMUG01_12070600.
(2) 2-(alpha-Hydroxyethyl)thiamine diphosphate + Enzyme N6-(lipoyl)lysine <=> [Dihydrolipoyllysine-residue acetyltransferase] S-acetyldihydrolipoyllysine + Thiamin diphosphate (R03270, EC 1.2.4.1). Catalysed by pyruvate dehydrogenase E1 component subunit alpha: PMUG01_09033700; pyruvate dehydrogenase E1 component subunit beta: PMUG01_12070600.
(3) [Dihydrolipoyllysine-residue acetyltransferase] S-acetyldihydrolipoyllysine => Acetyl-CoA + Enzyme N6-(dihydrolipoyl)lysine. Acetyl-CoA + Enzyme N6-(dihydrolipoyl)lysine <=> CoA + [Dihydrolipoyllysine-residue acetyltransferase] S-acetyldihydrolipoyllysine (R02569, EC 2.3.1.12). Catalysed by pyruvate dehydrogenase E2 component (dihydrolipoyllysine-residue acetyltransferase): PMUG01_06012200.
Alternative to steps 1-3: Pyruvate => Acetyl-CoA. Pyruvate + CoA + NAD+ <=> Acetyl-CoA + CO2 + NADH + H+ (R00209, EC 1.2.1.104). Catalysed by pyruvate dehydrogenase E1 component subunit alpha: PMUG01_09033700; pyruvate dehydrogenase E1 component subunit beta: PMUG01_12070600; dihydrolipoyl dehydrogenase: aLipDH (PMUG01_05030800), LPD1 (PMUG01_14066500); pyruvate dehydrogenase E2 component (dihydrolipoyllysine-residue acetyltransferase): PMUG01_06012200.
(4) Enzyme N6-(dihydrolipoyl)lysine <=> Enzyme N6-(lipoyl)lysine. Enzyme N6-(dihydrolipoyl)lysine + NAD+ <=> Enzyme N6-(lipoyl)lysine + NADH + H+ (R07618, EC 1.8.1.4). Catalysed by dihydrolipoyl dehydrogenase: aLipDH, LPD1.

Lipoic acid biosynthesis, plants and bacteria, octanoyl-ACP => dihydrolipoyl-E2/H (module M00881, partly present):
(1) Octanoyl-[acp] => [Lipoyl-carrier protein E2]-N6-octanoyl-L-lysine. Octanoyl-[acp] + Lipoyl-carrier protein E2 <=> [Lipoyl-carrier protein E2]-N6-octanoyl-L-lysine + Acyl-carrier protein (R12427, EC 2.3.1.181). Catalysed by lipoyl-AMP:Nepsilon-lysine lipoyltransferase / lipoyl(octanoyl) transferase: LipL2 (PMUG01_07035100).
(2) [Lipoyl-carrier protein E2]-N6-octanoyl-L-lysine => Enzyme N6-(dihydrolipoyl)lysine. [Lipoyl-carrier protein E2]-N6-octanoyl-L-lysine + [Fe-S] cluster scaffold protein carrying a [4Fe-4S]2+ cluster + 2 S-Adenosyl-L-methionine + 2 Reduced [2Fe-2S] ferredoxin + 8 H+ <=> Enzyme N6-(dihydrolipoyl)lysine + [Fe-S] cluster scaffold protein + 2 Hydrogen sulfide + 4 Fe2+ + 2 L-Methionine + 2 5'-Deoxyadenosine + 2 Oxidized [2Fe-2S] ferredoxin (R12423, EC 2.8.1.8). Catalysed by lipoyl synthase: LipA (PMUG01_12020300).
(3) From the substrate of step 1: Octanoyl-[acp] => [Glycine cleavage system H]-N6-octanoyl-L-lysine. Reaction R12428. No gene is listed for this step.
(4) [Glycine cleavage system H]-N6-octanoyl-L-lysine => Dihydrolipoylprotein. [Glycine cleavage system H]-N6-octanoyl-L-lysine + [Fe-S] cluster scaffold protein carrying a [4Fe-4S]2+ cluster + 2 S-Adenosyl-L-methionine + 2 Reduced [2Fe-2S] ferredoxin + 8 H+ <=> Dihydrolipoylprotein + [Fe-S] cluster scaffold protein + 2 Hydrogen sulfide + 4 Fe2+ + 2 L-Methionine + 2 5'-Deoxyadenosine + 2 Oxidized [2Fe-2S] ferredoxin (R12424, EC 2.8.1.8). Catalysed by lipoyl synthase: LipA.

Glycine cleavage system (module M00621, partly present):
(1) Glycine + Lipoylprotein => [Protein]-S8-aminomethyldihydrolipoyllysine + CO2. Reaction R03425. No gene is listed for this step.
(2) [Protein]-S8-aminomethyldihydrolipoyllysine + Tetrahydrofolate <=> Dihydrolipoylprotein + 5,10-Methylenetetrahydrofolate + Ammonia (R04125, EC 2.1.2.10). Catalysed by glycine cleavage system T protein (aminomethyltransferase): GCVT (PMUG01_11020700).
(3) Dihydrolipoylprotein <=> Lipoylprotein. Dihydrolipoylprotein + NAD+ <=> Lipoylprotein + NADH + H+ (R03815, EC 1.8.1.4). Catalysed by dihydrolipoyl dehydrogenase: aLipDH, LPD1.
(4) From the substrate of step 2: Glycine + Tetrahydrofolate => Ammonia + 5,10-Methylenetetrahydrofolate. Glycine + Tetrahydrofolate + NAD+ <=> 5,10-Methylenetetrahydrofolate + Ammonia + CO2 + NADH + H+ (R01221, EC 1.4.1.27). Catalysed by dihydrolipoyl dehydrogenase: aLipDH, LPD1; glycine cleavage system T protein (aminomethyltransferase): GCVT; glycine cleavage system H protein: GCVH (PMUG01_09042100).

Further reactions:
Links Enzyme N6-(dihydrolipoyl)lysine + 2-Methylpropanoyl-CoA and [Dihydrolipoyllysine-residue (2-methylpropanoyl)transferase] S-(2-methylpropanoyl)dihydrolipoyllysine. 2-Methylpropanoyl-CoA + Enzyme N6-(dihydrolipoyl)lysine <=> CoA + [Dihydrolipoyllysine-residue (2-methylpropanoyl)transferase] S-(2-methylpropanoyl)dihydrolipoyllysine (R02662, EC 2.3.1.168). Catalysed by 2-oxoisovalerate dehydrogenase E2 component (dihydrolipoyl transacylase): BCKDH-E2 (PMUG01_08052500).
Links Enzyme N6-(dihydrolipoyl)lysine + (S)-2-Methylbutanoyl-CoA and [Dihydrolipoyllysine-residue (2-methylpropanoyl)transferase] S-(2-methylbutanoyl)dihydrolipoyllysine. (S)-2-Methylbutanoyl-CoA + Enzyme N6-(dihydrolipoyl)lysine <=> CoA + [Dihydrolipoyllysine-residue (2-methylpropanoyl)transferase] S-(2-methylbutanoyl)dihydrolipoyllysine (R03174, EC 2.3.1.168). Catalysed by 2-oxoisovalerate dehydrogenase E2 component (dihydrolipoyl transacylase): BCKDH-E2.
Links Enzyme N6-(dihydrolipoyl)lysine + 3-Methylbutanoyl-CoA and [Dihydrolipoyllysine-residue (2-methylpropanoyl)transferase] S-(3-methylbutanoyl)dihydrolipoyllysine. 3-Methylbutanoyl-CoA + Enzyme N6-(dihydrolipoyl)lysine <=> CoA + [Dihydrolipoyllysine-residue (2-methylpropanoyl)transferase] S-(3-methylbutanoyl)dihydrolipoyllysine (R04097, EC 2.3.1.168). Catalysed by 2-oxoisovalerate dehydrogenase E2 component (dihydrolipoyl transacylase): BCKDH-E2.
2-Oxoglutarate + Thiamin diphosphate => 3-Carboxy-1-hydroxypropyl-ThPP. 2-Oxoglutarate + Thiamin diphosphate <=> 3-Carboxy-1-hydroxypropyl-ThPP + CO2 (R00621, EC 1.2.4.2). Catalysed by 2-oxoglutarate dehydrogenase E1 component: PMUG01_05025400.
3-Carboxy-1-hydroxypropyl-ThPP + Enzyme N6-(lipoyl)lysine <=> [Dihydrolipoyllysine-residue succinyltransferase] S-succinyldihydrolipoyllysine + Thiamin diphosphate (R03316, EC 1.2.4.2). Catalysed by 2-oxoglutarate dehydrogenase E1 component: PMUG01_05025400.
Links Thiamin diphosphate + 3-Methyl-2-oxobutanoic acid and 2-Methyl-1-hydroxypropyl-ThPP. 3-Methyl-2-oxobutanoic acid + Thiamin diphosphate <=> 2-Methyl-1-hydroxypropyl-ThPP + CO2 (R07599, EC 1.2.4.4). Catalysed by 2-oxoisovalerate dehydrogenase E1 component subunit alpha: BCKDHA (PMUG01_14029400); 2-oxoisovalerate dehydrogenase E1 component subunit beta: BCKDHB (PMUG01_06020300).
Links 2-Methyl-1-hydroxypropyl-ThPP + Enzyme N6-(lipoyl)lysine and Thiamin diphosphate + [Dihydrolipoyllysine-residue (2-methylpropanoyl)transferase] S-(2-methylpropanoyl)dihydrolipoyllysine. 2-Methyl-1-hydroxypropyl-ThPP + Enzyme N6-(lipoyl)lysine <=> [Dihydrolipoyllysine-residue (2-methylpropanoyl)transferase] S-(2-methylpropanoyl)dihydrolipoyllysine + Thiamin diphosphate (R07600, EC 1.2.4.4). Catalysed by 2-oxoisovalerate dehydrogenase E1 component subunit alpha: BCKDHA; 2-oxoisovalerate dehydrogenase E1 component subunit beta: BCKDHB.
Links Thiamin diphosphate + 4-Methyl-2-oxopentanoate and 3-Methyl-1-hydroxybutyl-ThPP. 4-Methyl-2-oxopentanoate + Thiamin diphosphate <=> 3-Methyl-1-hydroxybutyl-ThPP + CO2 (R07601, EC 1.2.4.4). Catalysed by 2-oxoisovalerate dehydrogenase E1 component subunit alpha: BCKDHA; 2-oxoisovalerate dehydrogenase E1 component subunit beta: BCKDHB.
Links 3-Methyl-1-hydroxybutyl-ThPP + Enzyme N6-(lipoyl)lysine and Thiamin diphosphate + [Dihydrolipoyllysine-residue (2-methylpropanoyl)transferase] S-(3-methylbutanoyl)dihydrolipoyllysine. 3-Methyl-1-hydroxybutyl-ThPP + Enzyme N6-(lipoyl)lysine <=> [Dihydrolipoyllysine-residue (2-methylpropanoyl)transferase] S-(3-methylbutanoyl)dihydrolipoyllysine + Thiamin diphosphate (R07602, EC 1.2.4.4). Catalysed by 2-oxoisovalerate dehydrogenase E1 component subunit alpha: BCKDHA; 2-oxoisovalerate dehydrogenase E1 component subunit beta: BCKDHB.
Links Thiamin diphosphate + (S)-3-Methyl-2-oxopentanoic acid and 2-Methyl-1-hydroxybutyl-ThPP. (S)-3-Methyl-2-oxopentanoic acid + Thiamin diphosphate <=> 2-Methyl-1-hydroxybutyl-ThPP + CO2 (R07603, EC 1.2.4.4). Catalysed by 2-oxoisovalerate dehydrogenase E1 component subunit alpha: BCKDHA; 2-oxoisovalerate dehydrogenase E1 component subunit beta: BCKDHB.
Links 2-Methyl-1-hydroxybutyl-ThPP + Enzyme N6-(lipoyl)lysine and Thiamin diphosphate + [Dihydrolipoyllysine-residue (2-methylpropanoyl)transferase] S-(2-methylbutanoyl)dihydrolipoyllysine. 2-Methyl-1-hydroxybutyl-ThPP + Enzyme N6-(lipoyl)lysine <=> [Dihydrolipoyllysine-residue (2-methylpropanoyl)transferase] S-(2-methylbutanoyl)dihydrolipoyllysine + Thiamin diphosphate (R07604, EC 1.2.4.4). Catalysed by 2-oxoisovalerate dehydrogenase E1 component subunit alpha: BCKDHA; 2-oxoisovalerate dehydrogenase E1 component subunit beta: BCKDHB.
[Dihydrolipoyllysine-residue succinyltransferase] S-glutaryldihydrolipoyllysine => Enzyme N6-(dihydrolipoyl)lysine + Glutaryl-CoA. Glutaryl-CoA + Enzyme N6-(dihydrolipoyl)lysine <=> CoA + [Dihydrolipoyllysine-residue succinyltransferase] S-glutaryldihydrolipoyllysine (R02571, EC 2.3.1.61). Catalysed by 2-oxoglutarate dehydrogenase E2 component (dihydrolipoamide succinyltransferase): PMUG01_14037500.
[Dihydrolipoyllysine-residue succinyltransferase] S-succinyldihydrolipoyllysine => Succinyl-CoA + Enzyme N6-(dihydrolipoyl)lysine. Succinyl-CoA + Enzyme N6-(dihydrolipoyl)lysine <=> CoA + [Dihydrolipoyllysine-residue succinyltransferase] S-succinyldihydrolipoyllysine (R02570, EC 2.3.1.61). Catalysed by 2-oxoglutarate dehydrogenase E2 component (dihydrolipoamide succinyltransferase): PMUG01_14037500.
(R)-Lipoate => Lipoyl-AMP. ATP + (R)-Lipoate <=> Diphosphate + Lipoyl-AMP (R07770, EC 6.3.1.20). Catalysed by lipoate---protein ligase: LipL1 (PMUG01_14031300).
Octanoic acid => [Lipoyl-carrier protein E2]-N6-octanoyl-L-lysine. ATP + Octanoic acid + Lipoyl-carrier protein E2 <=> [Lipoyl-carrier protein E2]-N6-octanoyl-L-lysine + AMP + Diphosphate (R12429, EC 6.3.1.20). Catalysed by lipoate---protein ligase: LipL1.
(R)-Lipoate => Lipoylprotein. ATP + (R)-Lipoate + Glycine cleavage system H <=> Lipoylprotein + AMP + Diphosphate (R12433, EC 6.3.1.20). Catalysed by lipoate---protein ligase: LipL1.
Dihydrolipoate => Dihydrolipoyl-AMP. ATP + Dihydrolipoate <=> Dihydrolipoyl-AMP + Diphosphate (R12434). Catalysed by lipoate---protein ligase: LipL1.
Dihydrolipoyl-AMP => Enzyme N6-(lipoyl)lysine. Dihydrolipoyl-AMP + Lipoyl-carrier protein E2 <=> Enzyme N6-(lipoyl)lysine + AMP + 2 H+ (R12435). Catalysed by lipoyl-AMP:Nepsilon-lysine lipoyltransferase / lipoyl(octanoyl) transferase: LipL2.
(R)-Lipoate => Enzyme N6-(lipoyl)lysine. ATP + (R)-Lipoate + Lipoyl-carrier protein E2 <=> Enzyme N6-(lipoyl)lysine + AMP + Diphosphate (R12449, EC 6.3.1.20). Catalysed by lipoate---protein ligase: LipL1.

Modules complete in this genome:
Pyruvate oxidation, pyruvate => acetyl-CoA (M00307)
